Organism: Trochodendron aralioides
Source: MapMan bin assignment (PLAZA 5.0)

Genes assigned to this bin (17):
TAR481G0006, TAR629G3271, TAR371G1193, TAR626G1507, TAR625G1174, TAR362G0258, TAR623G0931, TAR623G1701, TAR633G0120, TAR629G3373, TAR622G0253, TAR376G0915, TAR362G0974, TAR329G0002, TAR329G0001, TAR481G0012, TAR629G1004

MapMan bin: Phytohormone action > auxin > transport > polar auxin transport > auxin transporter (PIN)
Identifier: 11.2.4.1.1
Parent bin: Phytohormone action > auxin > transport > polar auxin transport
